# Monobactam biosynthesis - Cyanobacterium stanieri
KEGG pathway csn00261
Organism: Cyanobacterium stanieri (Prokaryotes > Bacteria > Cyanobacteriota > Cyanobacterium)
Projected from a reference pathway through KEGG orthologs, so not all of it need apply to this organism.
Class: Metabolism > Biosynthesis of other secondary metabolites

[Reactions]
  L-Aspartate => 4-Phospho-L-aspartate. ATP + L-Aspartate <=> ADP + 4-Phospho-L-aspartate (R00480, EC 2.7.2.4). Catalysed by aspartate kinase: Cyast_2095.
  Sulfate => Adenylyl sulfate. ATP + Sulfate <=> Diphosphate + Adenylyl sulfate (R00529, EC 2.7.7.4). Catalysed by sulfate adenylyltransferase: Cyast_1464.
  Pyruvate + L-Aspartate 4-semialdehyde => (2S,4S)-4-Hydroxy-2,3,4,5-tetrahydrodipicolinate. L-Aspartate 4-semialdehyde + Pyruvate <=> (2S,4S)-4-Hydroxy-2,3,4,5-tetrahydrodipicolinate + H2O (R10147, EC 4.3.3.7). Catalysed by 4-hydroxy-tetrahydrodipicolinate synthase: Cyast_1471.
  (2S,4S)-4-Hydroxy-2,3,4,5-tetrahydrodipicolinate => 2,3,4,5-Tetrahydrodipicolinate. 2,3,4,5-Tetrahydrodipicolinate + NAD+ + H2O <=> (2S,4S)-4-Hydroxy-2,3,4,5-tetrahydrodipicolinate + NADH + H+ (R04198, EC 1.17.1.8). Catalysed by 4-hydroxy-tetrahydrodipicolinate reductase: Cyast_1245.
  (2S,4S)-4-Hydroxy-2,3,4,5-tetrahydrodipicolinate => 2,3,4,5-Tetrahydrodipicolinate. 2,3,4,5-Tetrahydrodipicolinate + NADP+ + H2O <=> (2S,4S)-4-Hydroxy-2,3,4,5-tetrahydrodipicolinate + NADPH + H+ (R04199, EC 1.17.1.8). Catalysed by 4-hydroxy-tetrahydrodipicolinate reductase: Cyast_1245.

[Other genes on the map]
  Cyast_1473: aspartate semialdehyde dehydrogenase [K00133; EC 1.2.1.11]
